Organism: Paenibacillus algicola. Proteins placed by automatic annotation (unreviewed entries).

Sub-pathway: L-histidine from 5-phospho-alpha-D-ribose 1-diphosphate
Step 1 of 9: ATP phosphoribosyltransferase (EC 2.4.2.17). Genes: hisG (E6C60_0147, A0A4P8XFL2)
  1-(5-phospho-beta-D-ribosyl)-ATP + diphosphate = 5-phospho-alpha-D-ribose 1-diphosphate + ATP [RHEA:18473]
Step 3 of 9: phosphoribosyl-AMP cyclohydrolase (EC 3.5.4.19); phosphoribosyl-ATP diphosphatase (EC 3.6.1.31). Genes: hisI (E6C60_0153, A0A4P8XL22)
  1-(5-phospho-beta-D-ribosyl)-5'-AMP + H2O = 1-(5-phospho-beta-D-ribosyl)-5-[(5-phospho-beta-D-ribosylamino)methylideneamino]imidazole-4-carboxamide [RHEA:20049]
  1-(5-phospho-beta-D-ribosyl)-ATP + H2O = 1-(5-phospho-beta-D-ribosyl)-5'-AMP + diphosphate + H(+) [RHEA:22828]
Step 4 of 9: 1-(5-phosphoribosyl)-5-[(5-phosphoribosylamino)methylideneamino]imidazole-4-carboxamide isomerase (EC 5.3.1.16). Genes: hisA (E6C60_0151, A0A4P8XEU0)
  1-(5-phospho-beta-D-ribosyl)-5-[(5-phospho-beta-D-ribosylamino)methylideneamino]imidazole-4-carboxamide = 5-[(5-phospho-1-deoxy-D-ribulos-1-ylimino)methylamino]-1-(5-phospho-beta-D-ribosyl)imidazole-4-carboxamide [RHEA:15469]
Step 5 of 9: imidazole glycerol-phosphate synthase (EC 4.3.2.10). Genes: hisF (E6C60_0152, A0A4P8XFE3), hisF (E6C60_0679, A0A4P8XJ81)
  5-[(5-phospho-1-deoxy-D-ribulos-1-ylimino)methylamino]-1-(5-phospho-beta-D-ribosyl)imidazole-4-carboxamide + L-glutamine = D-erythro-1-(imidazol-4-yl)glycerol 3-phosphate + 5-amino-1-(5-phospho-beta-D-ribosyl)imidazole-4-carboxamide + L-glutamate + H(+) [RHEA:24793]
Step 5 of 9: imidazole glycerol-phosphate synthase (EC 4.3.2.10); glutaminase (EC 3.5.1.2). Genes: hisH (E6C60_0150, A0A4P8XEX2), hisH (E6C60_0678, A0A4P8XIS1)
  5-[(5-phospho-1-deoxy-D-ribulos-1-ylimino)methylamino]-1-(5-phospho-beta-D-ribosyl)imidazole-4-carboxamide + L-glutamine = D-erythro-1-(imidazol-4-yl)glycerol 3-phosphate + 5-amino-1-(5-phospho-beta-D-ribosyl)imidazole-4-carboxamide + L-glutamate + H(+) [RHEA:24793]
  L-glutamine + H2O = L-glutamate + NH4(+) [RHEA:15889]
Step 6 of 9: imidazoleglycerol-phosphate dehydratase (EC 4.2.1.19). Genes: hisB (E6C60_0149, A0A4P8XEW8)
  D-erythro-1-(imidazol-4-yl)glycerol 3-phosphate = 3-(imidazol-4-yl)-2-oxopropyl phosphate + H2O [RHEA:11040]
Step 7 of 9: histidinol-phosphate transaminase (EC 2.6.1.9). Genes: hisC (E6C60_1860, A0A4P8XJM2)
  L-histidinol phosphate + 2-oxoglutarate = 3-(imidazol-4-yl)-2-oxopropyl phosphate + L-glutamate [RHEA:23744]
Step 8 of 9: histidinol-phosphatase (EC 3.1.3.15). Genes: E6C60_0154 (A0A4P8XHH5), E6C60_3425 (A0A4P8XMT5)
  L-histidinol phosphate + H2O = L-histidinol + phosphate [RHEA:14465]
Step 9 of 9: histidinol dehydrogenase (EC 1.1.1.23). Genes: hisD (E6C60_0148, A0A4V1G3E1)
  L-histidinol + 2 NAD(+) + H2O = L-histidine + 2 NADH + 3 H(+) [RHEA:20641]

Not placed at a step:
Other members. Genes: hisZ (E6C60_0146, A0A4P8XEU9)

Pathway: L-histidine biosynthesis (amino-acid biosynthesis) in Paenibacillus algicola.
